ADP-L-glycero-beta-D-manno-heptose biosynthesis in Prosthecobacter debontii

Class: Nucleotide-sugar biosynthesis. Proteins placed by automatic annotation (unreviewed entries).

Sub-pathway: ADP-L-glycero-beta-D-manno-heptose from D-glycero-beta-D-manno-heptose 7-phosphate
Step 4 of 4: ADP-glyceromanno-heptose 6-epimerase (EC 5.1.3.20). Genes: hldD (SAMN02745166_03583, A0A1T4YKY7)
  ADP-D-glycero-beta-D-manno-heptose = ADP-L-glycero-beta-D-manno-heptose [RHEA:17577]
